Organism: Paenibacillus nuruki. Proteins placed by automatic annotation (unreviewed entries).

Sub-pathway: (R,R)-butane-2,3-diol from pyruvate
Step 2 of 3: acetolactate decarboxylase (EC 4.1.1.5). Genes: alsD (PTI45_02439, A0A1E3L340)
  (2S)-2-acetolactate + H(+) = (R)-acetoin + CO2 [RHEA:21580]

Pathway: (R,R)-butane-2,3-diol biosynthesis (polyol metabolism) in Paenibacillus nuruki.
